A KEGG organism pathway
Organism: Allocoprococcus comes (Prokaryotes > Bacteria > Clostridia > Allocoprococcus)
The steps and any description are KEGG's general ones. This genome's genes are matched to them by orthology.

Genes
- secY (I6K69_12680): preprotein translocase subunit SecY [K03076]
- secE (I6K69_07710): preprotein translocase subunit SecE [K03073]
- secG (I6K69_13255): preprotein translocase subunit SecG [K03075]
- I6K69_15350: protein translocase subunit SecDF [K12257]
- yajC (I6K69_03855): preprotein translocase subunit YajC [K03210]
- yajC (I6K69_07425): preprotein translocase subunit YajC [K03210]
- I6K69_10015: YidC/Oxa1 family membrane protein insertase [K03217]
- secA (I6K69_04835): preprotein translocase subunit SecA [K03070; EC 7.4.2.8]
- ffh (I6K69_01345): signal recognition particle protein [K03106; EC 3.6.5.4]
- ffs (I6K69_11935): signal recognition particle sRNA large type [K01983]
- ftsY (I6K69_00715): signal recognition particle-docking protein FtsY [K03110]
- lepB (I6K69_01375): signal peptidase I [K03100; EC 3.4.21.89]
- lepB (I6K69_01385): signal peptidase I [K03100; EC 3.4.21.89]
- lspA (I6K69_02055): signal peptidase II [K03101; EC 3.4.23.36]
- I6K69_05385: signal peptidase II [K03101; EC 3.4.23.36]
- I6K69_09540: signal peptidase I [K13280; EC 3.4.21.89]

Name of this pathway: Protein export - Allocoprococcus comes
KEGG pathway ccom03060
Class: Genetic Information Processing > Folding, sorting and degradation

The protein export is the active transport of proteins from the cytoplasm to the exterior of the cell, or to the periplasmic compartment in Gram-negative bacteria. The sec dependent pathway is the general protein export system that transports newly synthesized proteins into or across the cell membrane. The translocation channel is formed from a conserved trimeric membrane protein complex, called the Sec61/SecY complex. The twin-arginine translocation (Tat) pathway is another protein transport system that transports folded proteins in bacteria, archaea, and chloroplasts. Many Tat systems comprise three functionally different membrane proteins, TatA, TatB, and TatC, but TatA and TatE seem to have overlapping functions, with TatA having by far the more important role.
